Pathway: Tyrosine metabolism - Echinicola strongylocentroti
KEGG pathway est00350
Organism: Echinicola strongylocentroti (Prokaryotes > Bacteria > Bacteroidota > Echinicola)
Projected from a reference pathway through KEGG orthologs, so not all of it need apply to this organism.
Class: Metabolism > Amino acid metabolism

Reactions:
L-Tyrosine <=> 3-(4-Hydroxyphenyl)pyruvate. L-Tyrosine + 2-Oxoglutarate <=> 3-(4-Hydroxyphenyl)pyruvate + L-Glutamate (R00734, EC 2.6.1.1, 2.6.1.9). Catalysed by aspartate aminotransferase: DN752_09715; histidinol-phosphate aminotransferase: hisC (DN752_18275), DN752_20620.
4-Fumarylacetoacetate => Acetoacetate + Fumarate. Acetoacetate + Fumarate <=> 4-Fumarylacetoacetate + H2O (R01364, EC 3.7.1.2). Catalysed by fumarylacetoacetase: fahA (DN752_18420).
3,4-Dihydroxy-L-phenylalanine => Dopamine. 3,4-Dihydroxy-L-phenylalanine <=> Dopamine + CO2 (R02080, EC 4.1.1.28). Catalysed by aromatic-L-amino-acid/L-tryptophan decarboxylase: DN752_11695.
L-Tyrosine => Tyramine. L-Tyrosine <=> Tyramine + CO2 (R00736, EC 4.1.1.25, 4.1.1.28). Catalysed by aromatic-L-amino-acid/L-tryptophan decarboxylase: DN752_11695; tyrosine decarboxylase / aspartate 1-decarboxylase: DN752_12380.
3,4-Dihydroxyphenylethyleneglycol <=> 3,4-Dihydroxymandelaldehyde. 3,4-Dihydroxyphenylethyleneglycol + NAD+ <=> 3,4-Dihydroxymandelaldehyde + NADH + H+ (R04880, EC 1.1.1.1). Catalysed by S-(hydroxymethyl)glutathione dehydrogenase / alcohol dehydrogenase: DN752_05285.
